Organism: Digitaria exilis
Source: MapMan bin assignment (PLAZA 5.0)

Genes assigned to this bin (2):
- Dexi3B01G0008640
- DexiUA01G0019420

MapMan bin: Cell cycle organisation > mitosis and meiosis > chromosome segregation > kinetochore proteins > NDC80 outer kinetochore complex > component SPC25
Identifier: 13.3.2.3.2.3
Parent bin: Cell cycle organisation > mitosis and meiosis > chromosome segregation > kinetochore proteins > NDC80 outer kinetochore complex
